# Cell wall organisation > lignin > monolignol biosynthesis

Organism: Manihot esculenta
Source: MapMan bin assignment (MapMan store resource 540)

Cell wall organisation > lignin > monolignol biosynthesis > hydroxycinnamoyl-CoA:quinate/shikimate O-hydroxycinnamoyltransferase (HCT) (2):
- LOC110613765 (shikimate O-hydroxycinnamoyltransferase)
- LOC110626593 (shikimate O-hydroxycinnamoyltransferase)

Cell wall organisation > lignin > monolignol biosynthesis > Cyt-P450 hydroxylase electron supply (3):
LOC110599615, LOC110606519, LOC110606520

Cell wall organisation > lignin > monolignol biosynthesis > p-coumaroyl shikimate/quinate 3'-hydroxylase (C3'H) (1):
LOC110621178

Cell wall organisation > lignin > monolignol biosynthesis > caffeoyl shikimate esterase (CSE) (1):
- LOC110628278 (caffeoylshikimate esterase)

Cell wall organisation > lignin > monolignol biosynthesis > caffeoyl-CoA 3-O-methyltransferase (CCoA-OMT) (10):
LOC110627908 LOC110618571 LOC110604993 LOC110601387 LOC110603107 LOC110625372 manes.13g122600 LOC110600713 LOC110611983 LOC110624022

Cell wall organisation > lignin > monolignol biosynthesis > cinnamoyl-CoA reductase (CCR) (2):
- LOC110613289 (cinnamoyl-CoA reductase 1)
- LOC110626824 (cinnamoyl-CoA reductase 1)

Cell wall organisation > lignin > monolignol biosynthesis > ferulate 5-hydroxylase (F5H) (4):
LOC110609565, LOC110612510, LOC110612798, LOC110623404

Cell wall organisation > lignin > monolignol biosynthesis > caffeic acid O-methyltransferase (COMT) (2):
LOC110625885, LOC110625905

Cell wall organisation > lignin > monolignol biosynthesis > cinnamyl-alcohol dehydrogenase (3):
LOC110625253, LOC110629804, manes.s027400

Cell wall organisation > lignin > monolignol biosynthesis > Cyt-P450 hydroxylase scaffold protein (MSBP) (5):
- LOC110600105 (membrane steroid-binding protein 2)
- LOC110602972 (membrane steroid-binding protein 2)
- LOC110603922 (probable steroid-binding protein 3)
- LOC110623522 (membrane-associated progesterone-binding protein 4)
- manes.06g146300

Identifier: 21.6.1
Parent bin: Cell wall organisation > lignin
Child terms with annotated genes: Cell wall organisation > lignin > monolignol biosynthesis > hydroxycinnamoyl-CoA:quinate/shikimate O-hydroxycinnamoyltransferase (HCT) (2); Cell wall organisation > lignin > monolignol biosynthesis > Cyt-P450 hydroxylase electron supply (3); Cell wall organisation > lignin > monolignol biosynthesis > p-coumaroyl shikimate/quinate 3'-hydroxylase (C3'H) (1); Cell wall organisation > lignin > monolignol biosynthesis > caffeoyl shikimate esterase (CSE) (1); Cell wall organisation > lignin > monolignol biosynthesis > caffeoyl-CoA 3-O-methyltransferase (CCoA-OMT) (10); Cell wall organisation > lignin > monolignol biosynthesis > cinnamoyl-CoA reductase (CCR) (2); Cell wall organisation > lignin > monolignol biosynthesis > ferulate 5-hydroxylase (F5H) (4); Cell wall organisation > lignin > monolignol biosynthesis > caffeic acid O-methyltransferase (COMT) (2); Cell wall organisation > lignin > monolignol biosynthesis > cinnamyl-alcohol dehydrogenase (3); Cell wall organisation > lignin > monolignol biosynthesis > Cyt-P450 hydroxylase scaffold protein (MSBP) (5)
